1-deoxy-D-xylulose 5-phosphate biosynthesis in Segatella salivae DSM 15606

Class: Metabolic intermediate biosynthesis. Proteins placed by automatic annotation (unreviewed entries).

Sub-pathway: 1-deoxy-D-xylulose 5-phosphate from D-glyceraldehyde 3-phosphate and pyruvate
Step 1 of 1: 1-deoxy-D-xylulose-5-phosphate synthase (EC 2.2.1.7). Genes: dxs (HMPREF9420_2541, E6MSS3)
  D-glyceraldehyde 3-phosphate + pyruvate + H(+) = 1-deoxy-D-xylulose 5-phosphate + CO2 [RHEA:12605]
